Organism: Marinomonas pollencensis. Proteins placed by automatic annotation (unreviewed entries).

Sub-pathway: iminoaspartate from L-aspartate (oxidase route)
Step 1 of 1: L-aspartate oxidase (EC 1.4.3.16). Genes: DFP81_10725 (A0A3E0DJQ3)
  L-aspartate + O2 = iminosuccinate + H2O2 [RHEA:25876]

Sub-pathway: nicotinate D-ribonucleotide from quinolinate
Step 1 of 1: nicotinate-nucleotide diphosphorylase (carboxylating) (EC 2.4.2.19). Genes: DFP81_10222 (A0A3E0DTM4)
  nicotinate beta-D-ribonucleotide + CO2 + diphosphate = quinolinate + 5-phospho-alpha-D-ribose 1-diphosphate + 2 H(+) [RHEA:12733]

Sub-pathway: deamido-NAD(+) from nicotinate D-ribonucleotide
Step 1 of 1: nicotinate-nucleotide adenylyltransferase (EC 2.7.7.18). Genes: nadD (DFP81_10478, A0A3E0DN73)
  nicotinate beta-D-ribonucleotide + ATP + H(+) = deamido-NAD(+) + diphosphate [RHEA:22860]

Sub-pathway: NAD(+) from deamido-NAD(+) (L-Gln route)
Step 1 of 1: NAD(+) synthase (glutamine-hydrolyzing) (EC 6.3.5.1). Genes: nadE (DFP81_104164, A0A3E0DQ22)
  deamido-NAD(+) + L-glutamine + ATP + H2O = L-glutamate + AMP + diphosphate + NAD(+) + H(+) [RHEA:24384]

Not placed at a step:
Other members. Genes: DFP81_10267 (A0A3E0DQX8)

Pathway: NAD(+) biosynthesis (cofactor biosynthesis) in Marinomonas pollencensis.
